Path2Models BMID000000140895: genome-scale metabolic model of Caldicellulosiruptor kristjanssonii (strain ATCC 700853 / DSM 12137 / I77R1B)
Generated automatically from KEGG and MetaCyc with the SuBliMinaL Toolbox for the Path2Models project (PMID 24180668). The file also holds 1299 placeholder transport steps without genes, one for each metabolite, which are not listed.

The model has 1242 reactions, 2535 metabolites and 892 genes. Metabolites by compartment: intracellular 1251, extracellular 1251, biomass 33.
The model assigns no subsystems; reactions are grouped by the KEGG pathway of their KEGG reaction, so a group may be only a fragment of its pathway. Arrows are two-way because the pipeline did not curate directions.

Subsystems (reactions, genes):
- Reactions with no subsystem: 477, 261
- Purine metabolism: 78, 87
- Pyrimidine metabolism: 72, 57
- Glycolysis / Gluconeogenesis: 39, 49
- Arginine and proline metabolism: 35, 43
- Cysteine and methionine metabolism: 33, 46
- Amino sugar and nucleotide sugar metabolism: 32, 51
- Pyruvate metabolism: 30, 39
- Phenylalanine, tyrosine and tryptophan biosynthesis: 29, 39
- Galactose metabolism: 26, 23
- Fatty acid biosynthesis: 26, 5
- Aminoacyl-tRNA biosynthesis: 26, 48
- Valine, leucine and isoleucine biosynthesis: 25, 19
- Pentose phosphate pathway: 24, 28
- Methane metabolism: 23, 42
- Glycine, serine and threonine metabolism: 23, 37
- Pantothenate and CoA biosynthesis: 23, 27
- Alanine, aspartate and glutamate metabolism: 22, 30
- One carbon pool by folate: 22, 21
- Citrate cycle (TCA cycle): 21, 28
- Carbon fixation in photosynthetic organisms: 19, 21
- Folate biosynthesis: 19, 19
- Starch and sucrose metabolism: 18, 26
- Carbon fixation pathways in prokaryotes: 18, 40
- Fructose and mannose metabolism: 17, 25
- Lysine biosynthesis: 17, 22
- Porphyrin and chlorophyll metabolism: 17, 24
- Terpenoid backbone biosynthesis: 16, 18
- Peptidoglycan biosynthesis: 15, 22
- Glyoxylate and dicarboxylate metabolism: 14, 15
- Thiamine metabolism: 14, 13
- Nicotinate and nicotinamide metabolism: 14, 15
- Pentose and glucuronate interconversions: 12, 18
- Riboflavin metabolism: 12, 13
- Nitrogen metabolism: 11, 18
- Glycerophospholipid metabolism: 11, 14
- Sulfur metabolism: 10, 14
- Glutathione metabolism: 10, 5
- Histidine metabolism: 10, 20
- Biotin metabolism: 9, 6
- Butanoate metabolism: 8, 15
- Glycerolipid metabolism: 8, 14
- Cyanoamino acid metabolism: 8, 7
- Valine, leucine and isoleucine degradation: 8, 14
- Ubiquinone and other terpenoid-quinone biosynthesis: 7, 5
- Phenylalanine metabolism: 7, 11
- Selenocompound metabolism: 7, 11
- beta-Alanine metabolism: 6, 7
- Tryptophan metabolism: 6, 3
- D-Glutamine and D-glutamate metabolism: 6, 15
- Propanoate metabolism: 5, 11
- Biosynthesis of unsaturated fatty acids: 4, 3
- C5-Branched dibasic acid metabolism: 4, 7
- Tyrosine metabolism: 4, 4
- Lysine degradation: 4, 1
- Benzoate degradation: 4, 1
- Glucosinolate biosynthesis: 3, 2
- Taurine and hypotaurine metabolism: 3, 6
- D-Alanine metabolism: 3, 5
- Butirosin and neomycin biosynthesis: 3, 4
- Chloroalkane and chloroalkene degradation: 3, 4
- Vitamin B6 metabolism: 3, 4
- Novobiocin biosynthesis: 2, 5
- Isoquinoline alkaloid biosynthesis: 2, 3
- Tropane, piperidine and pyridine alkaloid biosynthesis: 2, 3
- Streptomycin biosynthesis: 2, 2
- Naphthalene degradation: 2, 1
- Phenylpropanoid biosynthesis: 2, 2
- Dioxin degradation: 2, 0
- Inositol phosphate metabolism: 1, 2
- Ascorbate and aldarate metabolism: 1, 4
- Benzoxazinoid biosynthesis: 1, 3
- Polyketide sugar unit biosynthesis: 1, 1
- Biosynthesis of vancomycin group antibiotics: 1, 1
- Nitrotoluene degradation: 1, 8
- Zeatin biosynthesis: 1, 1
- Phosphonate and phosphinate metabolism: 1, 1
- Biosynthesis of ansamycins: 1, 3
- Aminobenzoate degradation: 1, 1
- Biosynthesis of type II polyketide products: 1, 1
- Penicillin and cephalosporin biosynthesis: 1, 1
- Arachidonic acid metabolism: 1, 1
- Styrene degradation: 1, 1
- Xylene degradation: 1, 0

Biomass reaction BIOMASS_REACTION: glycine + L-tyrosine zwitterion + L-aspartate(1-) + L-lysinium(1+) + L-threonine zwitterion + L-isoleucine zwitterion + L-leucine zwitterion + L-valine zwitterion + L-argininium(1+) + L-asparagine zwitterion + glutamate(1-) + L-glutamine zwitterion + L-proline + L-histidine zwitterion + L-alanine zwitterion + L-serine + L-cysteine zwitterion + L-methionine zwitterion + L-phenylalanine + L-tryptophan zwitterion + AMP + GMP(3-) + CMP + UMP(2-) + dAMP + dGMP(2-) + dCMP(2-) + dTMP + glycogen + ATP => ADP + phosphate + biomass